Non-phosphorylated Entner-Doudoroff pathway in Mycolicibacterium smegmatis MC2 155

Genome GCF_000015005.1 (Actinomycetota); 10 of 11 orthologous groups present.

- Gdh, Glucose 1-dehydrogenase (COG1063; EC 1.1.1.47): MSMEG_RS03270 (WP_011727112.1, 382 aa), MSMEG_RS06690 (WP_003892758.1, 341 aa), MSMEG_RS08725 (WP_011727912.1, 360 aa), MSMEG_RS12435 (WP_011728439.1, 322 aa), MSMEG_RS14140 (WP_011728681.1, 324 aa), MSMEG_RS15030 (WP_011728808.1, 363 aa), MSMEG_RS15865 (WP_011728938.1, 362 aa), MSMEG_RS17490 (WP_011729196.1, 348 aa), MSMEG_RS17500 (WP_011729197.1, 346 aa), MSMEG_RS19395 (WP_011729463.1, 360 aa), MSMEG_RS21285 (WP_014878022.1, 360 aa), MSMEG_RS24210 (WP_003896426.1, 348 aa), MSMEG_RS29465 (WP_011731043.1, 338 aa), MSMEG_RS30375 (WP_011731184.1, 376 aa), MSMEG_RS31900 (WP_011731403.1, 393 aa)
- Gld, Glucose 1-dehydrogenase (COG2303; EC 1.1.5.9): MSMEG_RS01385 (WP_011726806.1, 523 aa), MSMEG_RS02555 (WP_011727011.1, 532 aa), MSMEG_RS06975 (WP_014877070.1, 471 aa), MSMEG_RS07835 (WP_003893009.1, 578 aa), MSMEG_RS16410 (WP_036453217.1, 564 aa), MSMEG_RS16700 (WP_011729064.1, 489 aa), MSMEG_RS16740 (WP_011729073.1, 499 aa), MSMEG_RS25570 (WP_011730459.1, 467 aa), MSMEG_RS28650 (WP_011730909.1, 533 aa), MSMEG_RS34195 (WP_228096301.1, 532 aa)
- Gnl, Gluconolactonase (COG3386; EC 3.1.1.17): MSMEG_RS06225 (WP_228025495.1, 357 aa), MSMEG_RS12420 (WP_011728436.1, 294 aa), MSMEG_RS19410 (WP_011729466.1, 291 aa), MSMEG_RS30760 (WP_011731244.1, 300 aa)
- GntK, Gluconate kinase (COG3265; EC 2.7.1.12): MSMEG_RS02210 (WP_003891774.1, 170 aa)
- GntF, Gluconate kinase (COG1070; EC 2.7.1.12): MSMEG_RS02870 (WP_011727050.1, 485 aa), MSMEG_RS06720 (WP_011727632.1, 415 aa), MSMEG_RS15115 (WP_011728823.1, 495 aa), MSMEG_RS15830 (WP_014877620.1, 465 aa), MSMEG_RS15850 (WP_014877623.1, 493 aa)
- Gad, Gluconate dehydratase (COG4948; EC 4.2.1.39): MSMEG_RS00620 (WP_011726684.1, 372 aa), MSMEG_RS05370 (WP_011727412.1, 321 aa), MSMEG_RS09280 (WP_011728002.1, 367 aa), MSMEG_RS14120 (WP_011728677.1, 402 aa), MSMEG_RS16915 (WP_011729102.1, 350 aa), MSMEG_RS29510 (WP_011731050.1, 449 aa), MSMEG_RS29585 (WP_011731063.1, 423 aa), MSMEG_RS29800 (WP_011731095.1, 382 aa), MSMEG_RS33130 (WP_011731603.1, 375 aa)
- CutA, Glyceraldehyde dehydrogenase large chain (COG1529; EC 1.2.99.8): MSMEG_RS03335 (WP_011727118.1, 704 aa), MSMEG_RS03635 (WP_011727162.1, 799 aa), MSMEG_RS04245 (WP_011727254.1, 721 aa), MSMEG_RS06310 (WP_011727571.1, 893 aa), MSMEG_RS11940 (WP_011728357.1, 777 aa), MSMEG_RS14320 (WP_011728713.1, 786 aa), MSMEG_RS28345 (WP_011730863.1, 784 aa)
- CutB, Glyceraldehyde dehydrogenase medium chain (COG1319; EC 1.2.99.8): MSMEG_RS03340 (WP_011727119.1, 331 aa), MSMEG_RS03625 (WP_003892164.1, 296 aa), MSMEG_RS04250 (WP_011727255.1, 324 aa), MSMEG_RS06315 (WP_014877026.1, 277 aa), MSMEG_RS11945 (WP_003893830.1, 293 aa), MSMEG_RS14325 (WP_011728714.1, 272 aa), MSMEG_RS28355 (WP_011730865.1, 295 aa)
- CutC, Glyceraldehyde dehydrogenase small chain (COG2080; EC 1.2.99.8): MSMEG_RS03345 (WP_011727120.1, 173 aa), MSMEG_RS03630 (WP_003892165.1, 158 aa), MSMEG_RS04255 (WP_014876898.1, 173 aa), MSMEG_RS06310 (WP_011727571.1, 893 aa), MSMEG_RS11950 (WP_003893831.1, 168 aa), MSMEG_RS14330 (WP_011728715.1, 161 aa), MSMEG_RS28360 (WP_011730866.1, 170 aa)
- GarK, Glycerate 2-kinase (COG1929; EC 2.7.1.165): MSMEG_RS12260 (WP_011728407.1, 374 aa)
Not found in this genome: GckA (COG2379)
